Cell division > meiotic recombination > meiotic crossover > FIGL1-FLIP meiotic crossover regulator complex > component FLIP
Beta vulgaris subsp. vulgaris, MapMan bin assignment (MapMan store resource 534)

Identifier: 13.3.5.5.2
Parent bin: Cell division > meiotic recombination > meiotic crossover > FIGL1-FLIP meiotic crossover regulator complex

Genes assigned to this bin (1):
- bv3_056540_wfoq
